Organism: Halosimplex carlsbadense 2-9-1. Proteins placed by automatic annotation (unreviewed entries).

Sub-pathway: chorismate from D-erythrose 4-phosphate and phosphoenolpyruvate
Step 3 of 7: 3-dehydroquinate dehydratase (EC 4.2.1.10). Genes: aroD (C475_20512, M0CE82)
  3-dehydroquinate = 3-dehydroshikimate + H2O [RHEA:21096]
Step 4 of 7: shikimate dehydrogenase (NADP(+)) (EC 1.1.1.25). Genes: aroE (C475_05800, M0CXP8)
  shikimate + NADP(+) = 3-dehydroshikimate + NADPH + H(+) [RHEA:17737]
Step 5 of 7: shikimate kinase (EC 2.7.1.71). Genes: aroK (C475_13667, M0CM25)
  shikimate + ATP = 3-phosphoshikimate + ADP + H(+) [RHEA:13121]
Step 6 of 7: 3-phosphoshikimate 1-carboxyvinyltransferase (EC 2.5.1.19). Genes: aroA (C475_14808, M0CK02)
  3-phosphoshikimate + phosphoenolpyruvate = 5-O-(1-carboxyvinyl)-3-phosphoshikimate + phosphate [RHEA:21256]
Step 7 of 7: chorismate synthase (EC 4.2.3.5). Genes: aroC (C475_14823, M0CNX5)
  5-O-(1-carboxyvinyl)-3-phosphoshikimate = chorismate + phosphate [RHEA:21020]

Pathway: chorismate biosynthesis (metabolic intermediate biosynthesis) in Halosimplex carlsbadense 2-9-1.
